Synthesis of DNA

Organism: Danio rerio
Source: Reactome R-DRE-69239; GO: DNA replication (GO:0006260)

Inferred computationally, by protein orthology, from the curated human pathway; names of forms and residue numbers follow that pathway's proteins.

Parent pathway: S Phase; DNA Replication
Child pathways:
- DNA replication initiation (followed by: Switching of origins to a post-replicative state)
- Switching of origins to a post-replicative state (followed by: DNA strand elongation)
- DNA strand elongation

Members (sub-pathways included) (98): A0A0N4SUD2, A0A8M9PSF9, A8E7N8, B8JIP2, adrm1, anapc1, anapc10, anapc11, anapc15, anapc2, anapc7, ccna1, ccna2, ccne1, ccne2, cdc16, cdc23, cdc26, cdc27, cdc6, cdk2, cdt1, cul1a, fen1, fzr1a, gins1, gins2, gins3, gins4, gmnn, lig1, mcm2, mcm3, mcm4, mcm5, mcm6, mcm7, mcm8, orc1, orc2, orc3, orc4, orc5, orc6, pcna, pola1, pola2, pold1, pold2, pold4, pole, pole2, pole3, pole4, prim1, psma1, psma2a, psma2b, psma3, psma4, psma5, psma6a, psmb1, psmb13a, psmb2, psmb3, psmb5, psmb6, psmc1a, psmc2, psmc3, psmc4, psmc5, psmc6, psmd1, psmd11b, psmd12, psmd13, psmd14, psmd3, psmd6, psmd7, psmd8, rbx1, rfc1, rfc3, rfc4, rfc5, rpa1, rpa2, rpa3, rps27a, skp1, uba52, ubc, ube2d1b, ube2e2, ube2s